MapMan bin: Cell wall organisation > lignin
Species: Petunia axillaris
Database: MapMan bin assignment (PLAZA 5.0)
Identifier: 21.6
Parent bin: Cell wall organisation
Child terms with annotated genes: Cell wall organisation > lignin > monolignol biosynthesis (24); Cell wall organisation > lignin > monolignol conjugation and polymerization (15); Cell wall organisation > lignin > monolignol glycosylation and deglycosylation (2)

Cell wall organisation > lignin > monolignol biosynthesis (24):
Peaxi162Scf00003g05238, Peaxi162Scf00003g05241, Peaxi162Scf00016g02023, Peaxi162Scf00016g02329, Peaxi162Scf00034g00114, Peaxi162Scf00083g00156, Peaxi162Scf00083g01311, Peaxi162Scf00136g00128, Peaxi162Scf00152g00413, Peaxi162Scf00207g00444, Peaxi162Scf00220g00211, Peaxi162Scf00231g00617, Peaxi162Scf00316g00055, Peaxi162Scf00332g00433, Peaxi162Scf00351g00618, Peaxi162Scf00450g00032, Peaxi162Scf00454g00327, Peaxi162Scf00518g00430, Peaxi162Scf00553g00538, Peaxi162Scf00912g00111, Peaxi162Scf00915g00035, Peaxi162Scf01024g00325, Peaxi162Scf01363g00001, Peaxi162Scf01969g00024

Cell wall organisation > lignin > monolignol conjugation and polymerization (15):
Peaxi162Scf00009g01927, Peaxi162Scf00014g00811, Peaxi162Scf00028g00206, Peaxi162Scf00094g01013, Peaxi162Scf00141g00720, Peaxi162Scf00189g00810, Peaxi162Scf00401g00006, Peaxi162Scf00418g00927, Peaxi162Scf00418g01014, Peaxi162Scf00418g01015, Peaxi162Scf00561g00005, Peaxi162Scf00756g00043, Peaxi162Scf00774g00314, Peaxi162Scf01058g00155, Peaxi162Scf01385g00031

Cell wall organisation > lignin > monolignol glycosylation and deglycosylation (2):
Peaxi162Scf00262g00035, Peaxi162Scf00998g00141
